Target: RIBC1
Organism: Homo sapiens
Evidence: text mining, prediction, high-throughput screens or automatic expansion of pathway diagrams; not curated as such by hand
Identifier: Q8N443
Protein name: RIB43A-like with coiled-coils protein 1

Text-mined or predicted regulation:
- E2F4 (Transcription factor E2F4) regulates transcription of RIBC1 [ENCODE-proximal, HTRIdb, ReMap, DoRothEA confidence D; PMID 17531812]
- Transcription factors without a cited paper, each regulates transcription of RIBC1: EGR1 [PAZAR, DoRothEA confidence D]